A KEGG organism pathway
Organism: Peptoniphilus genitalis (Prokaryotes > Bacteria > other Bacillota > Peptoniphilus)
Genes are placed on KEGG's reference pathway by orthology. The organism may not use every step.
Only part of this genome's gene assignments is listed here.

## Genes
M9426_07125: 6-phosphofructokinase [K00850; EC 2.7.1.11]
ppk1 (M9426_07750): polyphosphate kinase [K00937; EC 2.7.4.1]
eno (M9426_01965): enolase 1/2/3 [K01689; EC 4.2.1.11]
rho (M9426_00130): transcription termination factor Rho [K03628]
dnaK (M9426_00810): molecular chaperone DnaK [K04043]
groL (M9426_05960): chaperonin GroEL [K04077; EC 5.6.1.7]
rnr (M9426_06045): ribonuclease R [K12573; EC 3.1.13.1]
rny (M9426_00335): ribonucrease Y [K18682; EC 3.1.-.-]

This pathway is RNA degradation - Peptoniphilus genitalis.
KEGG pathway pgk03018
Class: Genetic Information Processing > Folding, sorting and degradation
